Urea degradation in Sphaeroforma arctica JP610

Class: Nitrogen metabolism. Proteins placed by automatic annotation (unreviewed entries).

Sub-pathway: CO(2) and NH(3) from urea (urease route)
Step 1 of 1: urease (EC 3.5.1.5). Genes: SARC_08046 (A0A0L0FS50)
  urea + 2 H2O + H(+) = hydrogencarbonate + 2 NH4(+) [RHEA:20557]
